Organism: Chara braunii
Source: MapMan bin assignment (PLAZA 5.0)

Genes assigned to this bin (4):
CBR_g4355, CBR_g12209, CBR_g60598, CBR_g55067

MapMan bin: Solute transport > carrier-mediated transport > DMT superfamily > NST-TPT group > nucleotide sugar transporter (UTR7)
Identifier: 24.2.1.1.8
Parent bin: Solute transport > carrier-mediated transport > DMT superfamily > NST-TPT group
